Oxidoreductases: acting on CH or CH2 groups (EC 1.17) in the metabolic network seed_Seed224324_1 of Aquifex aeolicus (strain VF5)

- 2,3,4,5-Tetrahydrodipicolinate:NADP+ oxidoreductase (rxn02929): NADP(+) + (S)-2,3,4,5-tetrahydrodipicolinate <=> NADPH + H(+) + (S)-2,3-dihydrodipicolinate [cytoplasm]. Genes: peg.638. EC 1.17.1.8
- 2'-Deoxyadenosine 5'-diphosphate:oxidized-thioredoxin 2'-oxidoreductase (rxn05231): ADP + Thioredoxin => trdox + dADP + H2O [cytoplasm]. Genes: peg.77 or peg.1055. EC 1.17.4.1
- 2'-Deoxyguanosine 5'-diphosphate:oxidized-thioredoxin 2'-oxidoreductase (rxn05233): GDP + Thioredoxin => dGDP + trdox + H2O [cytoplasm]. Genes: peg.77 or peg.1055. EC 1.17.4.1
- 2'-Deoxycytidine diphosphate:oxidized-thioredoxin 2'-oxidoreductase (rxn06076): CDP + Thioredoxin => dCDP + trdox + H2O [cytoplasm]. Genes: peg.77 or peg.1055. EC 1.17.4.1
- 2'-Deoxyuridine 5'-diphosphate:oxidized-thioredoxin 2'-oxidoreductase (rxn06075): UDP + Thioredoxin => dUDP + trdox + H2O [cytoplasm]. Genes: peg.77 or peg.1055. EC 1.17.4.1
- isopentenyl-diphosphate:NAD(P)+ oxidoreductase (rxn04113): (2E)-4-hydroxy-3-methylbut-2-enyl diphosphate + NADPH + H(+) => NADP(+) + isopentenyl diphosphate + H2O [cytoplasm]. Genes: peg.1206. EC 1.17.1.2
- isopentenyl-diphosphate:NAD+ oxidoreductase (rxn08756): NADH + (2E)-4-hydroxy-3-methylbut-2-enyl diphosphate + H(+) => NAD(+) + isopentenyl diphosphate + H2O [cytoplasm]. Genes: peg.1206. EC 1.17.1.2
- R08210 (rxn08352): NADH + (2E)-4-hydroxy-3-methylbut-2-enyl diphosphate + H(+) => dimethylallyl diphosphate + NAD(+) + H2O [cytoplasm]. Genes: peg.1206. EC 1.17.1.2
- dimethyallyl diphosphate:NADP+ oxidoreductase (rxn04996): (2E)-4-hydroxy-3-methylbut-2-enyl diphosphate + NADPH + H(+) => dimethylallyl diphosphate + NADP(+) + H2O [cytoplasm]. Genes: peg.1206. EC 1.17.1.2
- Formate:NAD+ oxidoreductase (rxn00371): NAD(+) + formate => NADH + CO2 [cytoplasm]. Genes: peg.724 and peg.726. EC 1.17.1.9
